# Clvs2
Organism: Rattus norvegicus (translated from human by orthology)
Evidence: text mining, prediction, high-throughput screens or automatic expansion of pathway diagrams; not curated as such by hand
Identifier: A6JUQ6
Protein name: Clavesin-2

Text-mined or predicted regulation:
Transcription factors without a cited paper, each regulates transcription of Clvs2: Eomes [ReMap, DoRothEA confidence D]; Esr1, Foxa1, Gata3, Hnf4a, Tfap2c [PAZAR, DoRothEA confidence D]